A KEGG organism pathway
Organism: Tinamus guttatus (white-throated tinamou) (Eukaryotes > Animals > Birds > Palaeognathae)
Derived from the reference map by orthology, which does not show that the pathway is active here.
Only part of this genome's gene assignments is listed here.

Genes
* 104567215: C-C chemokine receptor type 5-like [K04180]
* 104573337: C-C chemokine receptor type 2-like [K04180]
* CXCR4 (104573182): C-X-C chemokine receptor type 4 [K04189]
* CD4 (104565681): T-cell surface glycoprotein CD4-like [K06454]

This pathway is Virion - Human immunodeficiency virus - Tinamus guttatus (white-throated tinamou).
KEGG pathway tgt03260
Class: Genetic Information Processing > Information processing in viruses
